A KEGG organism pathway
Organism: Leptosomus discolor (cuckoo roller) (Eukaryotes > Animals > Birds > other Telluraves)
The steps and any description are KEGG's general ones. This genome's genes are matched to them by orthology.

[Reaction sequence 1 (genes listed for only part of it)]
1) D-Galactose <=> alpha-D-Galactose (R10619, EC 5.1.3.3). Catalysed by aldose 1-epimerase: GALM (104340084).
2) alpha-D-Galactose => alpha-D-Galactose 1-phosphate. ATP + alpha-D-Galactose <=> ADP + alpha-D-Galactose 1-phosphate (R01092, EC 2.7.1.6). Catalysed by galactokinase: GALK1 (104354939).
3) alpha-D-Galactose 1-phosphate + UDP-glucose <=> UDP-alpha-D-galactose + D-Glucose 1-phosphate. Reaction R00955. No gene is listed for this step.
4) UDP-alpha-D-galactose <=> UDP-glucose. UDP-glucose <=> UDP-alpha-D-galactose (R00291, EC 5.1.3.2). Catalysed by UDP-glucose 4-epimerase: GALE (104339993).

[Further reactions]
* D-Galactose <=> Galactitol. D-Galactose + NADH + H+ <=> Galactitol + NAD+ (R01093, EC 1.1.1.21). Catalysed by aldehyde reductase: 104348355, 104348362, 104353828, 104354725, 104340006.
* D-Tagatose 6-phosphate <=> D-Tagatose 1,6-bisphosphate. D-Tagatose 6-phosphate + ATP <=> D-Tagatose 1,6-bisphosphate + ADP (R03236, EC 2.7.1.11). Catalysed by 6-phosphofructokinase 1: PFKL (104345750), PFKP (104346550).
* D-Tagatose 6-phosphate <=> D-Tagatose 1,6-bisphosphate. CTP + D-Tagatose 6-phosphate <=> CDP + D-Tagatose 1,6-bisphosphate (R03237, EC 2.7.1.11). Catalysed by 6-phosphofructokinase 1: PFKL, PFKP.
* D-Tagatose 6-phosphate <=> D-Tagatose 1,6-bisphosphate. UTP + D-Tagatose 6-phosphate <=> UDP + D-Tagatose 1,6-bisphosphate (R03238, EC 2.7.1.11). Catalysed by 6-phosphofructokinase 1: PFKL, PFKP.
* D-Tagatose 6-phosphate <=> D-Tagatose 1,6-bisphosphate. ITP + D-Tagatose 6-phosphate <=> IDP + D-Tagatose 1,6-bisphosphate (R03239, EC 2.7.1.11). Catalysed by 6-phosphofructokinase 1: PFKL, PFKP.
* D-Galactose <=> Galactitol. D-Galactose + NADPH + H+ <=> Galactitol + NADP+ (R01095, EC 1.1.1.21). Catalysed by aldehyde reductase: 104348355, 104348362, 104353828, 104354725, 104340006.
* UDP-alpha-D-galactose => Lactose. UDP-alpha-D-galactose + D-Glucose <=> UDP + Lactose (R00503, EC 2.4.1.22). Catalysed by beta-1,4-galactosyltransferase 1: B4GALT1 (104343891).
* Lactose => alpha-D-Glucose + D-Galactose. Lactose + H2O <=> alpha-D-Glucose + D-Galactose (R01678, EC 3.2.1.108, 3.2.1.23). Catalysed by lactase-phlorizin hydrolase: LCT (104349434); beta-galactosidase: GLB1 (104351454).
* alpha-D-Glucose <=> alpha-D-Glucose 6-phosphate. ATP + alpha-D-Glucose <=> ADP + alpha-D-Glucose 6-phosphate (R01786, EC 2.7.1.1). Catalysed by hexokinase: HK1 (104341308), HK3 (104348088), HKDC1 (104343957), HK2 (104343979).
* alpha-D-Glucose 6-phosphate <=> alpha-D-Glucose. alpha-D-Glucose 6-phosphate + H2O <=> alpha-D-Glucose + Orthophosphate (R01788, EC 3.1.3.9). Catalysed by glucose-6-phosphatase: G6PC1 (104352761), G6PC2 (104344983).
* alpha-D-Galactosyl-(1->3)-1D-myo-inositol <=> D-Galactose + myo-Inositol. alpha-D-Galactosyl-(1->3)-1D-myo-inositol + H2O <=> myo-Inositol + D-Galactose (R01194, EC 3.2.1.22). Catalysed by alpha-galactosidase: GLA (104347841).
* Raffinose => Sucrose. Raffinose + H2O <=> D-Galactose + Sucrose (R01103, EC 3.2.1.22). Catalysed by alpha-galactosidase: GLA.
* Sucrose => D-Glucose + D-Fructose. Sucrose + H2O <=> D-Fructose + D-Glucose (R00801, EC 3.2.1.20). Catalysed by alpha-glucosidase: 104347134; lysosomal alpha-glucosidase: 104343242; neutral alpha-glucosidase C: GANC (104348600).
* Melibiose => D-Galactose + D-Glucose. Melibiose + H2O <=> D-Galactose + D-Glucose (R01101, EC 3.2.1.22). Catalysed by alpha-galactosidase: GLA.
* Stachyose => D-Galactose + Raffinose. Stachyose + H2O <=> Raffinose + D-Galactose (R03634, EC 3.2.1.22). Catalysed by alpha-galactosidase: GLA.
* D-Gal alpha 1->6D-Gal alpha 1->6D-Glucose => Melibiose + D-Galactose. D-Gal alpha 1->6D-Gal alpha 1->6D-Glucose + H2O <=> D-Galactose + Melibiose (R05549, EC 3.2.1.22). Catalysed by alpha-galactosidase: GLA.
* D-Glucose 1-phosphate <=> UDP-glucose. UTP + D-Glucose 1-phosphate <=> Diphosphate + UDP-glucose (R00289, EC 2.7.7.9). Catalysed by UTP--glucose-1-phosphate uridylyltransferase: UGP2 (104347363).
* D-Glucose 1-phosphate <=> alpha-D-Glucose 6-phosphate (R00959, EC 5.4.2.2). Catalysed by phosphoglucomutase: PGM1 (104352090); phosphoglucomutase / phosphopentomutase: PGM2 (104340561).
* 3-beta-D-Galactosyl-sn-glycerol <=> Glycerol + D-Galactose. 3-beta-D-Galactosyl-sn-glycerol + H2O <=> D-Galactose + Glycerol (R01104, EC 3.2.1.22). Catalysed by alpha-galactosidase: GLA.
* Epimelibiose <=> D-Mannose + D-Galactose. Epimelibiose + H2O <=> D-Mannose + D-Galactose (R01329, EC 3.2.1.22). Catalysed by alpha-galactosidase: GLA.
* Melibiitol <=> D-Sorbitol + D-Galactose. Melibiitol + H2O <=> D-Sorbitol + D-Galactose (R02926, EC 3.2.1.22). Catalysed by alpha-galactosidase: GLA.

The pathway described above: Galactose metabolism - Leptosomus discolor (cuckoo roller)
KEGG pathway ldi00052
Class: Metabolism > Carbohydrate metabolism
